# Pentose and glucuronate interconversions - Bacteroides uniformis
KEGG pathway bun00040
Organism: Bacteroides uniformis (Prokaryotes > Bacteria > Bacteroidota > Bacteroides)
Derived from the reference map by orthology, which does not show that the pathway is active here.
Class: Metabolism > Carbohydrate metabolism

[Galacturonate degradation, bacteria, galacturonate => pyruvate + glyceraldehyde-3P (module M00631, complete in this genome)]
(1) D-Galacturonate <=> D-Tagaturonate (R01983, EC 5.3.1.12). Catalysed by glucuronate isomerase: uxaC (Bun01g_27700).
(2) D-Tagaturonate => D-Altronate. D-Altronate + NAD+ <=> D-Tagaturonate + NADH + H+ (R02555, EC 1.1.1.58). Catalysed by tagaturonate reductase: uxaB (Bun01g_27730).
(3) D-Altronate => 2-Dehydro-3-deoxy-D-gluconate. D-Altronate <=> 2-Dehydro-3-deoxy-D-gluconate + H2O (R01540, EC 4.2.1.7). Catalysed by altronate hydrolase: Bun01g_29710.
(4) 2-Dehydro-3-deoxy-D-gluconate <=> 2-Dehydro-3-deoxy-6-phospho-D-gluconate. ATP + 2-Dehydro-3-deoxy-D-gluconate <=> ADP + 2-Dehydro-3-deoxy-6-phospho-D-gluconate (R01541, EC 2.7.1.45). Catalysed by 2-dehydro-3-deoxygluconokinase: Bun01g_29680, Bun01g_38420.
(5) 2-Dehydro-3-deoxy-6-phospho-D-gluconate <=> Pyruvate + D-Glyceraldehyde 3-phosphate. 2-Dehydro-3-deoxy-6-phospho-D-gluconate <=> D-Glyceraldehyde 3-phosphate + Pyruvate (R05605, EC 4.1.2.14). Catalysed by 2-dehydro-3-deoxyphosphogluconate aldolase / (4S)-4-hydroxy-2-oxoglutarate aldolase: Bun01g_29660.

[Further reactions]
- UDP-glucose <=> UDP-glucuronate. UDP-glucose + H2O + 2 NAD+ <=> UDP-glucuronate + 2 NADH + 2 H+ (R00286, EC 1.1.1.22). Catalysed by UDPglucose 6-dehydrogenase: Bun01g_27780, Bun01g_28920.
- beta-D-Glucuronoside => D-Glucuronate. H2O + beta-D-Glucuronoside <=> D-Glucuronate + Alcohol (R01478, EC 3.2.1.31). Catalysed by beta-glucuronidase: uidA (Bun01g_01060).
- D-Xylulose <=> D-Xylulose 5-phosphate. ATP + D-Xylulose <=> ADP + D-Xylulose 5-phosphate (R01639, EC 2.7.1.17). Catalysed by xylulokinase: Bun01g_27380.
- D-Glucuronate <=> D-Fructuronate (R01482, EC 5.3.1.12). Catalysed by glucuronate isomerase: uxaC.
- D-Mannonate <=> 2-Dehydro-3-deoxy-D-gluconate. D-Mannonate <=> 2-Dehydro-3-deoxy-D-gluconate + H2O (R05606, EC 4.2.1.8). Catalysed by mannonate dehydratase: uxuA_1 (Bun01g_00240), uxuA_2 (Bun01g_09320).
- L-Xylulose <=> L-Xylulose 1-phosphate. ATP + L-Xylulose <=> ADP + L-Xylulose 1-phosphate (R01902, EC 2.7.1.5). Catalysed by rhamnulokinase: rhaB (Bun01g_02970).
- L-Xylulose 1-phosphate <=> Glycerone phosphate + Glycolaldehyde (R01785, EC 4.1.2.19). Catalysed by rhamnulose-1-phosphate aldolase: rhaD (Bun01g_02940).
- D-Xylose <=> D-Xylulose (R01432, EC 5.3.1.5). Catalysed by xylose isomerase: xylA (Bun01g_27390).
- 5-Dehydro-4-deoxy-D-glucuronate <=> (4S)-4,6-Dihydroxy-2,5-dioxohexanoate (R04383, EC 5.3.1.17). Catalysed by 4-deoxy-L-threo-5-hexosulose-uronate ketol-isomerase: kduI2 (Bun01g_15840).
- 2-Dehydro-3-deoxy-D-gluconate <=> (4S)-4,6-Dihydroxy-2,5-dioxohexanoate. 2-Dehydro-3-deoxy-D-gluconate + NAD+ <=> (4S)-4,6-Dihydroxy-2,5-dioxohexanoate + NADH + H+ (R01542, EC 1.1.1.127). Catalysed by 2-dehydro-3-deoxy-D-gluconate 5-dehydrogenase: kduD1 (Bun01g_38370).
- D-Ribulose 5-phosphate <=> D-Xylulose 5-phosphate (R01529, EC 5.1.3.1). Catalysed by ribulose-phosphate 3-epimerase: Bun01g_00600.
- D-Ribitol 5-phosphate <=> D-Ribulose 5-phosphate. D-Ribitol 5-phosphate + NADP+ <=> D-Ribulose 5-phosphate + NADPH + H+ (R01525, EC 1.1.1.405). Catalysed by ribitol-5-phosphate 2-dehydrogenase (NADP+) / D-ribitol-5-phosphate cytidylyltransferase: Bun01g_05870.
- D-Arabinose <=> D-Ribulose (R01577, EC 5.3.1.3). Catalysed by L-fucose/D-arabinose isomerase: fucI (Bun01g_08170).
- D-Ribulose <=> D-Ribulose 5-phosphate. ATP + D-Ribulose <=> ADP + D-Ribulose 5-phosphate (R01526, EC 2.7.1.16). Catalysed by L-ribulokinase: Bun01g_08140, araB (Bun01g_08200).
- L-Arabinose <=> L-Ribulose (R01761, EC 5.3.1.4). Catalysed by L-arabinose isomerase: araA (Bun01g_21770).
- L-Ribulose <=> L-Ribulose 5-phosphate. ATP + L-Ribulose <=> ADP + L-Ribulose 5-phosphate (R02439, EC 2.7.1.16). Catalysed by L-ribulokinase: Bun01g_08140, araB.
- L-Ribulose 5-phosphate <=> D-Xylulose 5-phosphate (R05850, EC 5.1.3.4). Catalysed by L-ribulose-5-phosphate 4-epimerase: araD (Bun01g_21780).
- D-Ribitol 5-phosphate <=> CDP-ribitol. CTP + D-Ribitol 5-phosphate <=> Diphosphate + CDP-ribitol (R02921, EC 2.7.7.40). Catalysed by ribitol-5-phosphate 2-dehydrogenase (NADP+) / D-ribitol-5-phosphate cytidylyltransferase: Bun01g_05870.

[Modules complete in this genome]
- Galacturonate degradation, bacteria, galacturonate => pyruvate + glyceraldehyde-3P (M00631)
